Organism: Cardamine hirsuta
Source: MapMan bin assignment (PLAZA 5.0)

Genes assigned to this bin (1):
- CARHR004580

MapMan bin: Chromatin organisation > nucleosome remodeling > other chromatin remodeling activities > Rad5/16-like group > chromatin remodeling factor (Rad5-like)
Identifier: 12.4.8.3.2
Parent bin: Chromatin organisation > nucleosome remodeling > other chromatin remodeling activities > Rad5/16-like group
